Bacteriochlorophyll biosynthesis in Prosthecochloris aestuarii DSM 271

Class: Porphyrin-containing compound metabolism. Proteins placed by automatic annotation (unreviewed entries).

Member: magnesium chelatase (EC 6.6.1.1). Genes: Paes_1437 (B4S8S0), Paes_1438 (B4S8S1)
  protoporphyrin IX + Mg(2+) + ATP + H2O = Mg-protoporphyrin IX + ADP + phosphate + 3 H(+) [RHEA:13961]
Member: chlorophyllide a reductase (EC 1.3.7.15). Genes: Paes_0168 (B4S3D3)
  3-deacetyl-3-vinylbacteriochlorophyllide a + 2 oxidized [2Fe-2S]-[ferredoxin] + ADP + phosphate = chlorophyllide a + 2 reduced [2Fe-2S]-[ferredoxin] + ATP + H2O + H(+) [RHEA:37051]
  bacteriochlorophyllide a + 2 oxidized [2Fe-2S]-[ferredoxin] + ADP + phosphate = 3-acetyl-3-devinylchlorophyllide a + 2 reduced [2Fe-2S]-[ferredoxin] + ATP + H2O + H(+) [RHEA:48944]
  3-deacetyl-3-(1-hydroxyethyl)bacteriochlorophyllide a + 2 oxidized [2Fe-2S]-[ferredoxin] + ADP + phosphate = 3-devinyl-3-(1-hydroxyethyl)chlorophyllide a + 2 reduced [2Fe-2S]-[ferredoxin] + ATP + H2O + H(+) [RHEA:48948]
